Reactions with no subsystem in Spiroplasma chrysopicola DF 1
Subsystem of EMBL GEMs Spiroplasma chrysopicola DF 1, a genome-scale metabolic model of Spiroplasma chrysopicola DF 1. It holds 4 reactions and 1 gene.

1. LL-diaminopimelate aminotransferase, EC 2.6.1.83
   LL-2,6-Diaminoheptanedioate + 2-Oxoglutarate -> L-Glutamate + H+ + H2O + 2,3,4,5-Tetrahydrodipicolinate  (cytosol)

2. Biomass reaction
   0.000215957 10-Formyltetrahydrofolate + 0.497466 L-Alanine + 0.000215957 S-Adenosyl-L-methionine + 0.286451 L-Arginine + 0.233442 L-Asparagine + 0.233442 L-Aspartate + 52.4155 ATP + 0.00504062 Calcium + 0.00504062 Chloride + 0.000557809 CoA + 9.68419e-05 Co2+ + 0.129292 CTP + 0.000686609 Cu2+ + 0.0886878 L-Cysteine + 0.0253397 DATP + 0.0261638 DCTP + 0.0261638 DGTP + 0.0253397 DTTP + 0.000215957 FAD + 0.00650293 Fe2+ + 0.00756142 Fe3+ + 0.254849 L-Glutamine + 0.254849 L-Glutamate + 0.59329 Glycine + 0.208303 GTP + 47.0666 H2O + 0.0917461 L-Histidine + 0.281354 L-Isoleucine + 0.189029 Potassium + 0.436303 L-Leucine + 0.332324 L-Lysine + 0.148832 L-Methionine + 0.00840103 Magnesium + 0.000215957 5,10-Methylenetetrahydrofolate + 0.000669178 Mn2+ + 9.68419e-05 Menaquinol 8 + 0.00177318 NAD+ + 0.000432883 NADP+ + 0.179414 L-Phenylalanine + 0.214074 L-Proline + 0.000215957 Pyridoxal 5'-phosphate + 0.000215957 Riboflavin + 0.208977 L-Serine + 0.004201 Sulfate + 0.000215957 5,6,7,8-Tetrahydrofolate + 0.000215957 Thiamine diphosphate + 0.245675 L-Threonine + 0.0550478 L-Tryptophan + 0.133541 L-Tyrosine + 0.0968419 Undecaprenyl-diphospho-N-acetylmuramoyl-(N-acetylglucosamine)-L-ala-D-glu-meso-2,6-diaminopimeloyl-D-ala-D-ala + 0.139553 UTP + 0.409798 L-Valine + 0.000330231 Zinc -> 52.2462 ADP + 52.2462 H+ + 52.242 Phosphate + 0.749462 Diphosphate  (cytosol)

3. Nicotinate phosphoribosyltransferase
   Nicotinate D-ribonucleotide + Diphosphate <-> H+ + Nicotinate + 5-Phospho-alpha-D-ribose 1-diphosphate  (cytosol)

4. Phosphoglycerate mutase, EC 5.4.2.12
   3-Phospho-D-glycerate <-> D-Glycerate 2-phosphate  (cytosol)
   Genes: WP_016338708.1